Valine, leucine and isoleucine biosynthesis - Anaerosinus gibii
KEGG pathway sgbi00290
Organism: Anaerosinus gibii (Prokaryotes > Bacteria > other Bacillota > Anaerosinus)
Genes are placed on KEGG's reference pathway by orthology. The organism may not use every step.
Only part of this genome's gene assignments is listed here.
Class: Metabolism > Amino acid metabolism

[Valine/isoleucine biosynthesis, pyruvate => valine / 2-oxobutanoate => isoleucine (module M00019, complete in this genome)]
Step 1: Pyruvate => (S)-2-Acetolactate. (S)-2-Acetolactate + CO2 <=> 2 Pyruvate (R00226, EC 2.2.1.6). Catalysed by acetolactate synthase I/II/III large subunit: ilvB (P3F81_00535), ilvB (P3F81_08410); acetolactate synthase I/III small subunit: ilvN (P3F81_00540), ilvN (P3F81_08440).
Step 2: (S)-2-Acetolactate <=> 3-Hydroxy-3-methyl-2-oxobutanoic acid (R05071, EC 1.1.1.86). Catalysed by ketol-acid reductoisomerase: ilvC (P3F81_08435).
Step 3: 3-Hydroxy-3-methyl-2-oxobutanoic acid <=> (R)-2,3-Dihydroxy-3-methylbutanoate. (R)-2,3-Dihydroxy-3-methylbutanoate + NADP+ <=> 3-Hydroxy-3-methyl-2-oxobutanoic acid + NADPH + H+ (R04440, EC 1.1.1.86). Catalysed by ketol-acid reductoisomerase: ilvC.
* Alternative to steps 2-3: (S)-2-Acetolactate => (R)-2,3-Dihydroxy-3-methylbutanoate. (R)-2,3-Dihydroxy-3-methylbutanoate + NADP+ <=> (S)-2-Acetolactate + NADPH + H+ (R04439, EC 1.1.1.86). Catalysed by ketol-acid reductoisomerase: ilvC.
Step 4: (R)-2,3-Dihydroxy-3-methylbutanoate => 3-Methyl-2-oxobutanoic acid. (R)-2,3-Dihydroxy-3-methylbutanoate <=> 3-Methyl-2-oxobutanoic acid + H2O (R04441, EC 4.2.1.9). Catalysed by dihydroxy-acid dehydratase: ilvD (P3F81_04890).
Step 5: 3-Methyl-2-oxobutanoic acid => L-Valine. L-Valine + 2-Oxoglutarate <=> 3-Methyl-2-oxobutanoic acid + L-Glutamate (R01214, EC 2.6.1.42). Catalysed by branched-chain amino acid aminotransferase: P3F81_08955.
Step 6: New starting compound: 2-Oxobutanoate => (S)-2-Aceto-2-hydroxybutanoate. Pyruvate + 2-Oxobutanoate <=> (S)-2-Aceto-2-hydroxybutanoate + CO2 (R08648, EC 2.2.1.6). Catalysed by acetolactate synthase I/II/III large subunit: ilvB; acetolactate synthase I/III small subunit: ilvN.
Step 7: (S)-2-Aceto-2-hydroxybutanoate <=> (R)-3-Hydroxy-3-methyl-2-oxopentanoate (R05069, EC 1.1.1.86). Catalysed by ketol-acid reductoisomerase: ilvC.
Step 8: (R)-3-Hydroxy-3-methyl-2-oxopentanoate <=> (R)-2,3-Dihydroxy-3-methylpentanoate. (R)-2,3-Dihydroxy-3-methylpentanoate + NADP+ <=> (R)-3-Hydroxy-3-methyl-2-oxopentanoate + NADPH + H+ (R05068, EC 1.1.1.86). Catalysed by ketol-acid reductoisomerase: ilvC.
Step 9: (R)-2,3-Dihydroxy-3-methylpentanoate => (S)-3-Methyl-2-oxopentanoic acid. (R)-2,3-Dihydroxy-3-methylpentanoate <=> (S)-3-Methyl-2-oxopentanoic acid + H2O (R05070, EC 4.2.1.9). Catalysed by dihydroxy-acid dehydratase: ilvD.
Step 10: (S)-3-Methyl-2-oxopentanoic acid => L-Isoleucine. L-Isoleucine + 2-Oxoglutarate <=> (S)-3-Methyl-2-oxopentanoic acid + L-Glutamate (R02199, EC 2.6.1.42). Catalysed by branched-chain amino acid aminotransferase: P3F81_08955.

[Leucine biosynthesis, 2-oxoisovalerate => 2-oxoisocaproate (module M00432, complete in this genome)]
Step 1: 3-Methyl-2-oxobutanoic acid + Acetyl-CoA => alpha-Isopropylmalate. alpha-Isopropylmalate + CoA <=> Acetyl-CoA + 3-Methyl-2-oxobutanoic acid + H2O (R01213, EC 2.3.3.13). Catalysed by 2-isopropylmalate synthase: P3F81_08230, P3F81_08430.
Step 2: alpha-Isopropylmalate <=> (2R,3S)-3-Isopropylmalate. alpha-Isopropylmalate <=> 2-Isopropylmaleate + H2O (R03968, EC 4.2.1.33). Catalysed by 3-isopropylmalate/(R)-2-methylmalate dehydratase large subunit: leuC (P3F81_08425); 3-isopropylmalate/(R)-2-methylmalate dehydratase small subunit: P3F81_08420. Then: (2R,3S)-3-Isopropylmalate <=> 2-Isopropylmaleate + H2O (R04001, EC 4.2.1.33). Catalysed by 3-isopropylmalate/(R)-2-methylmalate dehydratase large subunit: leuC; 3-isopropylmalate/(R)-2-methylmalate dehydratase small subunit: P3F81_08420.
Step 3: (2R,3S)-3-Isopropylmalate => 4-Methyl-2-oxopentanoate. (2R,3S)-3-Isopropylmalate + NAD+ <=> (2S)-2-Isopropyl-3-oxosuccinate + NADH + H+ (R04426, EC 1.1.1.85). Catalysed by 3-isopropylmalate dehydrogenase: leuB (P3F81_08415). Then: 4-Methyl-2-oxopentanoate + CO2 <=> (2S)-2-Isopropyl-3-oxosuccinate (R01652). Non-enzymatic.

[Isoleucine biosynthesis, pyruvate => 2-oxobutanoate (module M00535, partly present)]
Step 1: Pyruvate => (R)-2-Methylmalate. Reaction R07399.
Step 2: (R)-2-Methylmalate => 2-Methylmaleate. (R)-2-Methylmalate <=> 2-Methylmaleate + H2O (R03896, EC 4.2.1.35). Catalysed by 3-isopropylmalate/(R)-2-methylmalate dehydratase large subunit: leuC; 3-isopropylmalate/(R)-2-methylmalate dehydratase small subunit: P3F81_08420.
Step 3: 2-Methylmaleate => D-erythro-3-Methylmalate. 2-Methylmaleate + H2O <=> D-erythro-3-Methylmalate (R03898, EC 4.2.1.35). Catalysed by 3-isopropylmalate/(R)-2-methylmalate dehydratase large subunit: leuC; 3-isopropylmalate/(R)-2-methylmalate dehydratase small subunit: P3F81_08420.
Step 4: D-erythro-3-Methylmalate => 2-Oxobutanoate. 2-Oxobutanoate + CO2 + NADH + H+ <=> D-erythro-3-Methylmalate + NAD+ (R00994, EC 1.1.1.85). Catalysed by 3-isopropylmalate dehydrogenase: leuB.

[Further reactions]
* L-Threonine => 2-Oxobutanoate. L-Threonine <=> 2-Oxobutanoate + Ammonia (R00996, EC 4.3.1.19). Catalysed by threonine dehydratase: ilvA (P3F81_00450).
* L-Leucine <=> 4-Methyl-2-oxopentanoate. L-Leucine + 2-Oxoglutarate <=> 4-Methyl-2-oxopentanoate + L-Glutamate (R01090, EC 2.6.1.42). Catalysed by branched-chain amino acid aminotransferase: P3F81_08955.

[Modules complete in this genome]
* Valine/isoleucine biosynthesis, pyruvate => valine / 2-oxobutanoate => isoleucine (M00019)
* Isoleucine biosynthesis, threonine => 2-oxobutanoate => isoleucine (M00570)
* Leucine biosynthesis, 2-oxoisovalerate => 2-oxoisocaproate (M00432)
